Pathway: RNA polymerase - Luteibacter anthropi
KEGG pathway lanh03020
Organism: Luteibacter anthropi (Prokaryotes > Bacteria > other Gammaproteobacteria > Luteibacter)
Projected from a reference pathway through KEGG orthologs, so not all of it need apply to this organism.
Class: Genetic Information Processing > Transcription

Genes
- rpoB (KR767_02155): DNA-directed RNA polymerase subunit beta [K03043; EC 2.7.7.6]
- rpoC (KR767_02150): DNA-directed RNA polymerase subunit beta' [K03046; EC 2.7.7.6]
- rpoA (KR767_02000): DNA-directed RNA polymerase subunit alpha [K03040; EC 2.7.7.6]
- rpoZ (KR767_04415): DNA-directed RNA polymerase subunit omega [K03060; EC 2.7.7.6]
